Organism: Shewanella amazonensis SB2B. Proteins placed by automatic annotation (unreviewed entries).

Member: pyruvate, water dikinase (EC 2.7.9.2). Genes: Sama_2072 (A1S7C1)
  pyruvate + ATP + H2O = phosphoenolpyruvate + AMP + phosphate + 2 H(+) [RHEA:11364]

Pathway: gluconeogenesis (carbohydrate biosynthesis) in Shewanella amazonensis SB2B.
